Clusters of the STRING functional association network
Organism: Nematostella vectensis

Calcineurin complex, and Calcium-dependent protein serine/threonine phosphatase regulator activity: v1g159419, v1g94409, v1g207033, v1g245588, v1g144563
Mixed, incl. Regulation of cytosolic calcium ion concentration, and Dendrite morphogenesis: v1g88915, v1g201060, v1g236565, v1g240186, v1g240187, v1g39219, v1g94939, v1g102868, v1g140304, v1g42088
Regulation of cytosolic calcium ion concentration, and EF hand: v1g88915, v1g201060, v1g236565, v1g240186, v1g102868
Mixed, incl. Microfilament motor activity, and Transmembrane channel-like protein: v1g177548, v1g46592, v1g239158, v1g86631, v1g160342, v1g88970, v1g91061, v1g162148, v1g30268, v1g92964, v1g162932, v1g95751, v1g203827, v1g164057, v1g20072, v1g110189, v1g110405, v1g189424, v1g189585, v1g118898, v1g122088, v1g171827, v1g14218, v1g214881, v1g132272, v1g40084, v1g139123, v1g139887, v1g248422, v1g222155, v1g223150, v1g223439, v1g223837, v1g5371, v1g224568, v1g225104, v1g225149, v1g155017, v1g157535
Mixed, incl. Microfilament motor activity, and Eps8, SH3 domain: v1g177548, v1g46592, v1g239158, v1g88970, v1g91061, v1g162148, v1g30268, v1g162932, v1g95751, v1g164057, v1g20072, v1g110189, v1g110405, v1g189424, v1g122088, v1g171827, v1g14218, v1g214881, v1g40084, v1g139887, v1g248422, v1g222155, v1g223150, v1g223439, v1g223837, v1g5371, v1g224568, v1g225104, v1g225149, v1g157535
Mixed, incl. Eps8, SH3 domain, and Myosin: v1g239158, v1g162932, v1g95751, v1g164057, v1g189424, v1g122088, v1g171827, v1g214881, v1g222155, v1g223439, v1g157535
MyTH4 domain, and Cellular component maintenance: v1g239158, v1g162932, v1g95751, v1g122088, v1g171827
Mixed, incl. GTP binding domain, and Endoplasmic reticulum vesicle transporter: v1g238170, v1g159091, v1g198618, v1g234167, v1g199175, v1g33386, v1g86695, v1g239892, v1g91245, v1g96085, v1g203465, v1g164054, v1g164913, v1g102215, v1g25116, v1g243525, v1g235110, v1g211476, v1g21779, v1g214164, v1g215116, v1g131355, v1g136095, v1g247980, v1g139787, v1g63482, v1g223282, v1g223664, v1g149881, v1g65967, v1g224026, v1g224311, v1g152542, v1g153067, v1g224945, v1g154142, v1g225281, v1g47702
Eps8, SH3 domain, and Positive regulation of filopodium assembly: v1g164057, v1g189424, v1g214881, v1g222155, v1g223439
Mixed, incl. GTP binding domain, and Pseudouridine synthase activity: v1g199175, v1g86695, v1g239892, v1g96085, v1g203465, v1g164054, v1g102215, v1g25116, v1g243525, v1g211476, v1g21779, v1g214164, v1g215116, v1g136095, v1g139787, v1g63482, v1g224026, v1g47702
Myosin. Large ATPases., and MyTH4 domain: v1g177548, v1g91061, v1g162148, v1g30268, v1g20072, v1g110189, v1g14218, v1g40084, v1g139887, v1g223837, v1g225104
MyTH4 domain, and Class I myosin, motor domain: v1g177548, v1g162148, v1g30268, v1g14218, v1g225104
Mixed, incl. Pseudouridine synthase activity, and SpoU rRNA Methylase family: v1g199175, v1g86695, v1g96085, v1g203465, v1g102215, v1g25116, v1g211476, v1g214164, v1g215116, v1g136095, v1g139787, v1g63482
Lipoma HMGIC fusion partner-like protein, and Transmembrane channel-like protein: v1g160342, v1g92964, v1g189585, v1g118898, v1g139123
Mixed, incl. Regulation of actin dynamics for phagocytic cup formation, and Actin-depolymerising factor homology domain: v1g79948, v1g199483, v1g239513, v1g161560, v1g236559, v1g91920, v1g181605, napA, v1g182709, v1g241492, v1g236760, v1g204136, v1g164461, v1g241879, v1g242065, v1g242073, v1g102847, v1g165941, v1g242616, v1g206544, v1g236923, v1g106339, v1g167354, v1g186733, v1g243726, v1g243734, v1g187390, v1g235176, v1g227079, v1g188586, v1g19347, v1g171063, v1g212997, v1g212999, v1g246859, v1g129274, v1g16598, v1g174161, v1g137751, v1g236117, v1g221077, v1g142481, v1g143195, v1g222980, v1g223024, v1g148795, v1g148967, v1g223487, v1g150208, v1g223980
Regulation of actin dynamics for phagocytic cup formation, and Actin-depolymerising factor homology domain: v1g79948, v1g239513, v1g161560, v1g236559, v1g181605, napA, v1g182709, v1g241492, v1g236760, v1g204136, v1g164461, v1g241879, v1g242065, v1g242073, v1g102847, v1g165941, v1g242616, v1g206544, v1g236923, v1g106339, v1g167354, v1g186733, v1g243726, v1g187390, v1g235176, v1g227079, v1g188586, v1g19347, v1g171063, v1g212997, v1g246859, v1g129274, v1g16598, v1g174161, v1g137751, v1g236117, v1g221077, v1g142481, v1g222980, v1g223024, v1g148795, v1g148967, v1g223487, v1g150208
RHO GTPases Activate WASPs and WAVEs, and Nephrocystin-1: v1g239513, v1g236559, napA, v1g182709, v1g241492, v1g242073, v1g102847, v1g165941, v1g242616, v1g106339, v1g186733, v1g243726, v1g187390, v1g235176, v1g188586, v1g19347, v1g212997, v1g129274, v1g16598, v1g236117, v1g221077, v1g142481, v1g222980, v1g223024, v1g148795, v1g148967, v1g223487
Mixed, incl. RNA pseudouridylate synthase, and SpoU rRNA Methylase family: v1g199175, v1g203465, v1g25116, v1g211476, v1g214164
RHO GTPases Activate WASPs and WAVEs: v1g236559, napA, v1g182709, v1g241492, v1g102847, v1g165941, v1g242616, v1g106339, v1g186733, v1g187390, v1g235176, v1g188586, v1g129274, v1g16598, v1g236117, v1g221077, v1g142481, v1g222980, v1g223024, v1g148795, v1g148967, v1g223487
RHO GTPases Activate WASPs and WAVEs: v1g236559, napA, v1g182709, v1g241492, v1g102847, v1g165941, v1g242616, v1g186733, v1g187390, v1g235176, v1g188586, v1g129274, v1g236117, v1g142481, v1g148795, v1g148967, v1g223487
Arp2/3 protein complex: v1g236559, v1g182709, v1g241492, v1g102847, v1g165941, v1g186733, v1g235176, v1g236117, v1g142481, v1g148967, v1g223487
Arp2/3 protein complex: v1g236559, v1g182709, v1g241492, v1g186733, v1g235176, v1g236117
SCAR complex: napA, v1g242616, v1g187390, v1g129274, v1g148795
Mixed, incl. Actin-depolymerising factor homology domain, and Adenylate cyclase binding: v1g79948, v1g161560, v1g181605, v1g236760, v1g204136, v1g164461, v1g241879, v1g242065, v1g206544, v1g236923, v1g167354, v1g227079, v1g171063, v1g174161, v1g137751, v1g150208
Actin-depolymerising factor homology domain, and Profilin: v1g161560, v1g181605, v1g236760, v1g164461, v1g242065, v1g206544, v1g227079, v1g171063, v1g174161, v1g137751
Actin filament depolymerization, and Adenylate cyclase binding: v1g161560, v1g181605, v1g236760, v1g164461, v1g242065
Fimbrin/Plastin, and Fascin domain: v1g43906, v1g182068, v1g217852, v1g133079, v1g247943
Gelsolin homology domain: v1g177729, v1g81172, v1g181209, v1g98476, v1g241728, v1g243391, v1g6252
Mixed, incl. Centromere protein O, and Immunoglobulin: v1g199615, v1g240339, v1g201955, v1g241594, v1g218550, v1g220814, v1g248492, v1g225298
Endoplasmic reticulum to Golgi vesicle-mediated transport, and Small GTPase superfamily, ARF type: v1g237815, v1g158355, v1g82673, v1g238733, v1g236409, v1g178803, v1g67943, v1g239070, v1g88442, v1g234402, v1g232214, v1g241141, v1g100359, v1g242166, v1g242285, v1g165644, v1g102079, v1g103120, v1g185723, v1g166662, v1g105698, v1g186367, v1g243459, v1g187173, v1g243846, v1g57466, v1g187740, v1g114391, v1g116525, v1g195794, v1g117655, v1g245530, v1g171050, v1g171497, v1g245911, v1g214359, v1g124098, v1g227384, v1g216064, v1g192736, v1g129670, v1g194562, v1g136901, v1g221089, v1g142809, v1g4796, v1g145295, v1g222121, v1g145627, v1g222334, v1g224147, v1g224157, v1g48763, v1g224507, v1g225411, v1g224762
COPI-coated vesicle membrane, and emp24/gp25L/p24 family/GOLD: v1g158355, v1g238733, v1g236409, v1g178803, v1g67943, v1g239070, v1g88442, v1g232214, v1g241141, v1g242166, v1g242285, v1g165644, v1g185723, v1g186367, v1g187173, v1g114391, v1g195794, v1g171497, v1g124098, v1g227384, v1g216064, v1g192736, v1g194562, v1g136901, v1g221089, v1g145295, v1g222121, v1g145627, v1g224147, v1g224157, v1g48763, v1g224507, v1g224762
COPI-coated vesicle membrane, and emp24/gp25L/p24 family/GOLD: v1g158355, v1g236409, v1g67943, v1g239070, v1g241141, v1g242166, v1g242285, v1g165644, v1g185723, v1g186367, v1g187173, v1g195794, v1g171497, v1g124098, v1g227384, v1g216064, v1g192736, v1g194562, v1g221089, v1g145295, v1g222121, v1g224147, v1g224157, v1g48763, v1g224507, v1g224762
COPI-coated vesicle membrane, and emp24/gp25L/p24 family/GOLD: v1g158355, v1g236409, v1g67943, v1g239070, v1g241141, v1g242166, v1g165644, v1g185723, v1g186367, v1g187173, v1g171497, v1g124098, v1g227384, v1g192736, v1g194562, v1g145295, v1g222121, v1g224147, v1g48763, v1g224507, v1g224762
COPI vesicle coat: v1g239070, v1g242166, v1g186367, v1g187173, v1g124098, v1g227384, v1g192736, v1g145295, v1g222121, v1g224147, v1g48763, v1g224507, v1g224762
Cytoplasmic vesicle: v1g239070, v1g242166, v1g186367, v1g227384, v1g222121
Mixed, incl. HDIG domain, and Mitochondrial mRNA processing: v1g164054, v1g243525, v1g21779, v1g224026, v1g47702
emp24/gp25L/p24 family/GOLD: v1g241141, v1g165644, v1g185723, v1g171497, v1g194562
Mixed, incl. Endoplasmic reticulum exit site, and DDHD domain: v1g237815, v1g82673, v1g234402, v1g100359, v1g102079, v1g103120, v1g166662, v1g243846, v1g57466, v1g187740, v1g116525, v1g117655, v1g245530, v1g245911, v1g214359, v1g129670, v1g142809, v1g4796, v1g222334, v1g225411
Endoplasmic reticulum exit site, and Legume-like lectin: v1g237815, v1g82673, v1g234402, v1g100359, v1g102079, v1g103120, v1g166662, v1g243846, v1g57466, v1g187740, v1g116525, v1g129670, v1g142809, v1g4796, v1g225411
Endoplasmic reticulum exit site: v1g237815, v1g234402, v1g100359, v1g102079, v1g103120, v1g243846, v1g187740, v1g142809, v1g4796, v1g225411
